# Glycosphingolipid biosynthesis - lacto and neolacto series - Leptopilina boulardi
KEGG pathway lbd00601
Organism: Leptopilina boulardi (Eukaryotes > Animals > Insects > Hymenoptera)
Derived from the reference map by orthology, which does not show that the pathway is active here.
Only part of this genome's gene assignments is listed here.
Class: Metabolism > Glycan biosynthesis and metabolism

## Reactions
  Lc3Cer => Lc4Cer. UDP-D-galactose + Lc3Cer <=> UDP + Lc4Cer (R06006, EC 2.4.1.86). Catalysed by beta-1,3-galactosyltransferase 1: 127283705.
  Lc4Cer => IV2Fuc-Lc4Cer. GDP-L-fucose + Lc4Cer <=> GDP + IV2Fuc-Lc4Cer (R06156, EC 2.4.1.69). Catalysed by galactoside 2-L-fucosyltransferase 1/2: 127288464.
  (Gal)3 (Glc)1 (GlcNAc)1 (Cer)1 => Type IB glycolipid. GDP-L-fucose + G00038 <=> GDP + Type IB glycolipid (R06170, EC 2.4.1.69). Catalysed by galactoside 2-L-fucosyltransferase 1/2: 127288464.
  nLc6Cer => VI2Fuc-nLc6. GDP-L-fucose + nLc6Cer <=> GDP + VI2Fuc-nLc6 (R06035, EC 2.4.1.69). Catalysed by galactoside 2-L-fucosyltransferase 1/2: 127288464.
  IV3Gala-nLc4-Cer => Type II B antigen. GDP-L-fucose + IV3Gala-nLc4-Cer <=> GDP + Type II B antigen (R06027, EC 2.4.1.-). Catalysed by galactoside 2-L-fucosyltransferase 1/2: 127288464.
  Paragloboside => IV2Fuc-nLc4Cer. GDP-L-fucose + Paragloboside <=> GDP + IV2Fuc-nLc4Cer (R06024, EC 2.4.1.69). Catalysed by galactoside 2-L-fucosyltransferase 1/2: 127288464.
  Paragloboside => IV4Gala-nLc4-Cer. UDP-D-galactose + Paragloboside <=> UDP + IV4Gala-nLc4-Cer (R11375, EC 2.4.1.228). Catalysed by lactosylceramide 4-alpha-galactosyltransferase: 127281727.
  Gal-TypeIIA glycolipid => Type IIIH glycolipid. GDP-L-fucose + Gal-TypeIIA glycolipid <=> GDP + Type IIIH glycolipid (R06031, EC 2.4.1.69). Catalysed by galactoside 2-L-fucosyltransferase 1/2: 127288464.
  (Gal)4 (GalNAc)1 (Glc)1 (GlcNAc)2 (LFuc)1 (Cer)1 => (Gal)4 (GalNAc)1 (Glc)1 (GlcNAc)2 (LFuc)2 (Cer)1. GDP-L-fucose + G00073 <=> GDP + G00074 (R06041, EC 2.4.1.69). Catalysed by galactoside 2-L-fucosyltransferase 1/2: 127288464.
  GDP-L-fucose + iso-nLc8Cer <=> GDP + Monofucosyllactoisooctaosylceramide (R06085, EC 2.4.1.69). Catalysed by galactoside 2-L-fucosyltransferase 1/2: 127288464.
  GDP-L-fucose + Monofucosyllactoisooctaosylceramide <=> GDP + G00079 (R06086, EC 2.4.1.69). Catalysed by galactoside 2-L-fucosyltransferase 1/2: 127288464.
  GDP-L-fucose + iso-nLc8Cer <=> GDP + Monofucosyllactoisooctaosylceramide (R06089, EC 2.4.1.69). Catalysed by galactoside 2-L-fucosyltransferase 1/2: 127288464.
  GDP-L-fucose + Monofucosyllactoisooctaosylceramide <=> GDP + G00079 (R06090, EC 2.4.1.69). Catalysed by galactoside 2-L-fucosyltransferase 1/2: 127288464.
